MapMan bin: Protein modification > phosphorylation > STE protein kinase superfamily
Species: Oryza sativa ssp. indica
Database: MapMan bin assignment (PLAZA 5.0)
Identifier: 18.4.2
Parent bin: Protein modification > phosphorylation
Child terms with annotated genes: Protein modification > phosphorylation > STE protein kinase superfamily > protein kinase (MAPKK) (8); Protein modification > phosphorylation > STE protein kinase superfamily > protein kinase (MAP3K-MEKK) (20); Protein modification > phosphorylation > STE protein kinase superfamily > protein kinase (MAP4K) (8); Protein modification > phosphorylation > STE protein kinase superfamily > protein kinase (MAP3K-WNK) (9)

Protein modification > phosphorylation > STE protein kinase superfamily > protein kinase (MAPKK) (8):
OsR498G0612401000.01, OsR498G0204906600.01, OsR498G0611626200.01, OsR498G0101095500.01, OsR498G0611756100.01, OsR498G0305485800.01, OsR498G0611754900.01, OsR498G0306923500.01

Protein modification > phosphorylation > STE protein kinase superfamily > protein kinase (MAP3K-MEKK) (20):
OsR498G0409066400.01 OsR498G0101829500.01 OsR498G0713419000.01 OsR498G0409429000.01 OsR498G0307097600.01 OsR498G0204841500.01 OsR498G0204108200.01 OsR498G0511283000.01 OsR498G0305741500.01 OsR498G0203569900.01 OsR498G0917329300.01 OsR498G0101831600.01 OsR498G1119591700.01 OsR498G0305621000.01 OsR498G0204480400.01 OsR498G0101832600.01 OsR498G0408615000.01 OsR498G0816100400.01 OsR498G0204841300.01 OsR498G0511282400.01

Protein modification > phosphorylation > STE protein kinase superfamily > protein kinase (MAP4K) (8):
OsR498G0203087100.01, OsR498G0204919500.01, OsR498G0305114700.01, OsR498G0306787500.01, OsR498G0307065100.01, OsR498G0612365700.01, OsR498G0714392600.01, OsR498G1019051100.01

Protein modification > phosphorylation > STE protein kinase superfamily > protein kinase (MAP3K-WNK) (9):
- OsR498G0204501800.01
- OsR498G0509579900.01
- OsR498G0713644600.01
- OsR498G0714612300.01
- OsR498G0714647100.01
- OsR498G1119318200.01
- OsR498G1119462200.01
- OsR498G1220847300.01
- OsR498G1220997400.01
